Valine, leucine and isoleucine biosynthesis - Methanospirillum hungatei
KEGG pathway mhu00290
Organism: Methanospirillum hungatei (Prokaryotes > Archaea > Methanobacteriota > Methanospirillum)
The steps and any description are KEGG's general ones. This genome's genes are matched to them by orthology.
Class: Metabolism > Amino acid metabolism

Valine/isoleucine biosynthesis, pyruvate => valine / 2-oxobutanoate => isoleucine (module M00019, complete in this genome)
(1) Pyruvate => (S)-2-Acetolactate. (S)-2-Acetolactate + CO2 <=> 2 Pyruvate (R00226, EC 2.2.1.6). Catalysed by acetolactate synthase I/II/III large subunit: Mhun_1242; acetolactate synthase I/III small subunit: Mhun_1241.
(2) (S)-2-Acetolactate <=> 3-Hydroxy-3-methyl-2-oxobutanoic acid (R05071, EC 1.1.1.86). Catalysed by ketol-acid reductoisomerase: Mhun_1245.
(3) 3-Hydroxy-3-methyl-2-oxobutanoic acid <=> (R)-2,3-Dihydroxy-3-methylbutanoate. (R)-2,3-Dihydroxy-3-methylbutanoate + NADP+ <=> 3-Hydroxy-3-methyl-2-oxobutanoic acid + NADPH + H+ (R04440, EC 1.1.1.86). Catalysed by ketol-acid reductoisomerase: Mhun_1245.
  Alternative to steps 2-3: (S)-2-Acetolactate => (R)-2,3-Dihydroxy-3-methylbutanoate. (R)-2,3-Dihydroxy-3-methylbutanoate + NADP+ <=> (S)-2-Acetolactate + NADPH + H+ (R04439, EC 1.1.1.86). Catalysed by ketol-acid reductoisomerase: Mhun_1245.
(4) (R)-2,3-Dihydroxy-3-methylbutanoate => 3-Methyl-2-oxobutanoic acid. (R)-2,3-Dihydroxy-3-methylbutanoate <=> 3-Methyl-2-oxobutanoic acid + H2O (R04441, EC 4.2.1.9). Catalysed by dihydroxy-acid dehydratase: Mhun_0139.
(5) 3-Methyl-2-oxobutanoic acid => L-Valine. L-Valine + 2-Oxoglutarate <=> 3-Methyl-2-oxobutanoic acid + L-Glutamate (R01214, EC 2.6.1.42). Catalysed by branched-chain amino acid aminotransferase: Mhun_0672.
(6) New starting compound: 2-Oxobutanoate => (S)-2-Aceto-2-hydroxybutanoate. Pyruvate + 2-Oxobutanoate <=> (S)-2-Aceto-2-hydroxybutanoate + CO2 (R08648, EC 2.2.1.6). Catalysed by acetolactate synthase I/II/III large subunit: Mhun_1242; acetolactate synthase I/III small subunit: Mhun_1241.
(7) (S)-2-Aceto-2-hydroxybutanoate <=> (R)-3-Hydroxy-3-methyl-2-oxopentanoate (R05069, EC 1.1.1.86). Catalysed by ketol-acid reductoisomerase: Mhun_1245.
(8) (R)-3-Hydroxy-3-methyl-2-oxopentanoate <=> (R)-2,3-Dihydroxy-3-methylpentanoate. (R)-2,3-Dihydroxy-3-methylpentanoate + NADP+ <=> (R)-3-Hydroxy-3-methyl-2-oxopentanoate + NADPH + H+ (R05068, EC 1.1.1.86). Catalysed by ketol-acid reductoisomerase: Mhun_1245.
(9) (R)-2,3-Dihydroxy-3-methylpentanoate => (S)-3-Methyl-2-oxopentanoic acid. (R)-2,3-Dihydroxy-3-methylpentanoate <=> (S)-3-Methyl-2-oxopentanoic acid + H2O (R05070, EC 4.2.1.9). Catalysed by dihydroxy-acid dehydratase: Mhun_0139.
(10) (S)-3-Methyl-2-oxopentanoic acid => L-Isoleucine. L-Isoleucine + 2-Oxoglutarate <=> (S)-3-Methyl-2-oxopentanoic acid + L-Glutamate (R02199, EC 2.6.1.42). Catalysed by branched-chain amino acid aminotransferase: Mhun_0672.

Isoleucine biosynthesis, pyruvate => 2-oxobutanoate (module M00535, complete in this genome)
(1) Pyruvate => (R)-2-Methylmalate. Acetyl-CoA + Pyruvate + H2O <=> (R)-2-Methylmalate + CoA (R07399, EC 2.3.3.21). Catalysed by (R)-citramalate synthase: Mhun_1243.
(2) (R)-2-Methylmalate => 2-Methylmaleate. (R)-2-Methylmalate <=> 2-Methylmaleate + H2O (R03896, EC 4.2.1.35). Catalysed by 3-isopropylmalate/(R)-2-methylmalate dehydratase large subunit: Mhun_2361; 3-isopropylmalate/(R)-2-methylmalate dehydratase small subunit: Mhun_2362.
(3) 2-Methylmaleate => D-erythro-3-Methylmalate. 2-Methylmaleate + H2O <=> D-erythro-3-Methylmalate (R03898, EC 4.2.1.35). Catalysed by 3-isopropylmalate/(R)-2-methylmalate dehydratase large subunit: Mhun_2361; 3-isopropylmalate/(R)-2-methylmalate dehydratase small subunit: Mhun_2362.
(4) D-erythro-3-Methylmalate => 2-Oxobutanoate. 2-Oxobutanoate + CO2 + NADH + H+ <=> D-erythro-3-Methylmalate + NAD+ (R00994, EC 1.1.1.85). Catalysed by 3-isopropylmalate dehydrogenase: Mhun_2363.

Leucine biosynthesis, 2-oxoisovalerate => 2-oxoisocaproate (module M00432, complete in this genome)
(1) 3-Methyl-2-oxobutanoic acid + Acetyl-CoA => alpha-Isopropylmalate. alpha-Isopropylmalate + CoA <=> Acetyl-CoA + 3-Methyl-2-oxobutanoic acid + H2O (R01213, EC 2.3.3.13). Catalysed by 2-isopropylmalate synthase: Mhun_2360.
(2) alpha-Isopropylmalate <=> (2R,3S)-3-Isopropylmalate. alpha-Isopropylmalate <=> 2-Isopropylmaleate + H2O (R03968, EC 4.2.1.33). Catalysed by 3-isopropylmalate/(R)-2-methylmalate dehydratase large subunit: Mhun_2361; 3-isopropylmalate/(R)-2-methylmalate dehydratase small subunit: Mhun_2362. Then: (2R,3S)-3-Isopropylmalate <=> 2-Isopropylmaleate + H2O (R04001, EC 4.2.1.33). Catalysed by 3-isopropylmalate/(R)-2-methylmalate dehydratase large subunit: Mhun_2361; 3-isopropylmalate/(R)-2-methylmalate dehydratase small subunit: Mhun_2362.
(3) (2R,3S)-3-Isopropylmalate => 4-Methyl-2-oxopentanoate. (2R,3S)-3-Isopropylmalate + NAD+ <=> (2S)-2-Isopropyl-3-oxosuccinate + NADH + H+ (R04426, EC 1.1.1.85). Catalysed by 3-isopropylmalate dehydrogenase: Mhun_2363. Then: 4-Methyl-2-oxopentanoate + CO2 <=> (2S)-2-Isopropyl-3-oxosuccinate (R01652). Non-enzymatic.

Further reactions
  L-Threonine => 2-Oxobutanoate. L-Threonine <=> 2-Oxobutanoate + Ammonia (R00996, EC 4.3.1.19). Catalysed by threonine dehydratase: Mhun_1939.
  L-Leucine <=> 4-Methyl-2-oxopentanoate. L-Leucine + 2-Oxoglutarate <=> 4-Methyl-2-oxopentanoate + L-Glutamate (R01090, EC 2.6.1.42). Catalysed by branched-chain amino acid aminotransferase: Mhun_0672.

Modules complete in this genome
  Valine/isoleucine biosynthesis, pyruvate => valine / 2-oxobutanoate => isoleucine (M00019)
  Isoleucine biosynthesis, pyruvate => 2-oxobutanoate (M00535)
  Isoleucine biosynthesis, threonine => 2-oxobutanoate => isoleucine (M00570)
  Leucine biosynthesis, 2-oxoisovalerate => 2-oxoisocaproate (M00432)
